Pathway: DNA replication - Rhipicephalus sanguineus (brown dog tick)
KEGG pathway rsan03030
Organism: Rhipicephalus sanguineus (brown dog tick) (Eukaryotes > Animals > other Arthropods > Chelicerates)
Projected from a reference pathway through KEGG orthologs, so not all of it need apply to this organism.
Class: Genetic Information Processing > Replication and repair

## Genes
- mtSSB (119398966): single-stranded DNA-binding protein, mitochondrial [K03111]
- rnh1 (119406840): ribonuclease H1 [K03469; EC 3.1.26.4]
- 119389948: replication protein A 70 kDa DNA-binding subunit [K07466]
- PCNA (119401645): proliferating cell nuclear antigen [K04802]
- Dna2 (119389266): LOW QUALITY PROTEIN: DNA replication ATP-dependent helicase/nuclease DNA2-like [K10742; EC 5.6.2.3, 3.1.-.-]
- Fen1 (119377110): flap endonuclease 1 [K04799; EC 3.1.-.-]
- DNAlig1 (119400289): LOW QUALITY PROTEIN: DNA ligase 1-like [K10747; EC 6.5.1.1, 6.5.1.6, 6.5.1.7]
- DNApol-alpha180 (119387640): DNA polymerase alpha catalytic subunit [K02320; EC 2.7.7.7]
- DNApol-alpha73 (119383434): DNA polymerase alpha subunit B [K02321]
- DNApol-alpha50 (119378979): DNA primase small subunit [K02684; EC 2.7.7.102]
- 119372498: DNA primase large subunit-like isoform X2 [K02685]
- 119404468: uncharacterized protein LOC119404468 isoform X1 [K02685]
- PolD1 (119383708): DNA polymerase delta catalytic subunit [K02327; EC 2.7.7.7]
- PolD2 (119399928): DNA polymerase delta subunit 2 [K02328]
- 119376418: nucleolar protein dao-5-like [K03504]
- 119383703: DNA polymerase delta subunit 3 [K03504]
- DNApol-epsilon255 (119393891): DNA polymerase epsilon catalytic subunit A [K02324; EC 2.7.7.7]
- DNApol-epsilon58 (119395639): DNA polymerase epsilon subunit 2 [K02325; EC 2.7.7.7]
- Chrac-14 (119382989): DNA polymerase epsilon subunit 3 [K02326; EC 2.7.7.7]
- PolE4 (119404838): DNA polymerase epsilon subunit 4 [K03506; EC 2.7.7.7]
- Mcm2 (119407192): DNA replication licensing factor mcm2 [K02540; EC 5.6.2.3]
- Mcm3 (119383549): DNA replication licensing factor MCM3 [K02541; EC 5.6.2.3]
- dpa (119374662): DNA replication licensing factor mcm4-A [K02212; EC 5.6.2.3]
- Mcm5 (119374218): DNA replication licensing factor mcm5 [K02209; EC 5.6.2.3]
- 119378201: LOW QUALITY PROTEIN: DNA replication licensing factor MCM6-like [K02542; EC 5.6.2.3]
- 119393576: DNA replication licensing factor MCM6 isoform X1 [K02542; EC 5.6.2.3]
- Mcm7 (119388241): DNA replication licensing factor mcm7 [K02210; EC 5.6.2.3]
- RPA2 (119387842): replication protein A 32 kDa subunit-A [K10739]
- 119386418: replication protein A 14 kDa subunit [K10740]
- 119389994: replication factor C subunit 1 [K10754]
- 119388242: replication factor C subunit 4 [K10755]
- RfC4 (119399117): replication factor C subunit 2 [K10755]
- RfC38 (119382802): replication factor C subunit 3 [K10756]
- RfC3 (119389496): replication factor C subunit 5 [K10756]
- 119379170: ribonuclease H2 subunit A isoform X1 [K10743; EC 3.1.26.4]
- 119386739: ribonuclease H2 subunit B [K10744]
- 119400238: uncharacterized protein LOC119400238 [K10745]
